UMP biosynthesis via salvage pathway in Streptomyces jumonjinensis

Class: Pyrimidine metabolism. Proteins placed by automatic annotation (unreviewed entries).

Sub-pathway: UMP from uracil
Step 1 of 1: uracil phosphoribosyltransferase (EC 2.4.2.9). Genes: upp (FF041_14830, A0A646KHG3)
  UMP + diphosphate = 5-phospho-alpha-D-ribose 1-diphosphate + uracil [RHEA:13017]
